Cyanoamino acid metabolism - Haemophilus influenzae 10810 (serotype b)
KEGG pathway hiu00460
Organism: Haemophilus influenzae 10810 (serotype b) (Prokaryotes > Bacteria > other Gammaproteobacteria > Haemophilus)
Derived from the reference map by orthology, which does not show that the pathway is active here.
Class: Metabolism > Metabolism of other amino acids

Reactions
- L-Aspartate => L-Asparagine. ATP + L-Aspartate + Ammonia <=> AMP + Diphosphate + L-Asparagine (R00483, EC 6.3.1.1). Catalysed by aspartate--ammonia ligase: HIB_06890.
- L-Asparagine => L-Aspartate. L-Asparagine + H2O <=> L-Aspartate + Ammonia (R00485, EC 3.5.1.1). Catalysed by L-asparaginase: HIB_08770.
- Glycine <=> L-Serine. 5,10-Methylenetetrahydrofolate + Glycine + H2O <=> Tetrahydrofolate + L-Serine (R00945, EC 2.1.2.1). Catalysed by glycine hydroxymethyltransferase: HIB_10220.
